Organism: Phaseolus vulgaris
Source: PlantRegMap
Method: promoter scan with the factor's binding motif, no further support

Genes with the motif in their promoter (602):
Phvul.007G025900, Phvul.006G148900, Phvul.008G240800, Phvul.004G007000, Phvul.008G020500, Phvul.002G263600, Phvul.009G192400, Phvul.008G193600, Phvul.011G192000, Phvul.002G128300, Phvul.001G004700, Phvul.006G050200, Phvul.007G277200, Phvul.005G170300, Phvul.007G201500, Phvul.006G025400, Phvul.005G110500, Phvul.003G128000, Phvul.007G246400, Phvul.001G053200, Phvul.002G141800, Phvul.007G066900, Phvul.011G175300, Phvul.005G100800, Phvul.001G048200,
Phvul.001G097200, Phvul.006G198100, Phvul.002G302900, Phvul.009G083800, Phvul.011G112800, Phvul.007G246300, Phvul.009G080900, Phvul.004G089500, Phvul.006G075300, Phvul.002G275700, Phvul.L004100, Phvul.008G055400, Phvul.001G214500, Phvul.007G222900, Phvul.007G121500, Phvul.001G003900, Phvul.003G213700, Phvul.003G016400, Phvul.002G185800, Phvul.010G088700, Phvul.003G103500, Phvul.010G058100, Phvul.003G127100, Phvul.002G139600, Phvul.007G216900,
Phvul.002G118400, Phvul.008G016200, Phvul.001G198200, Phvul.001G054500, Phvul.004G089700, Phvul.009G155300, Phvul.009G252100, Phvul.009G147800, Phvul.010G008000, Phvul.006G112000, Phvul.007G175800, Phvul.007G143000, Phvul.002G049700, Phvul.004G030900, Phvul.006G023700, Phvul.002G179800, Phvul.010G043800, Phvul.001G244600, Phvul.007G165300, Phvul.003G100400, Phvul.008G051500, Phvul.011G094800, Phvul.001G102000, Phvul.006G063600, Phvul.006G068500,
Phvul.008G008100, Phvul.009G138600, Phvul.009G163700, Phvul.001G194100, Phvul.003G059200, Phvul.006G005200, Phvul.007G274600, Phvul.007G078000, Phvul.002G108200, Phvul.011G028200, Phvul.008G007200, Phvul.004G138100, Phvul.003G108200, Phvul.007G022800, Phvul.003G297100, Phvul.003G053000, Phvul.009G040600, Phvul.008G241500, Phvul.007G233200, Phvul.008G251100, Phvul.009G113000, Phvul.008G165500, Phvul.002G104100, Phvul.008G290800, Phvul.001G173600,
Phvul.006G078100, Phvul.004G091500, Phvul.001G054700, Phvul.003G290600, Phvul.011G158800, Phvul.009G068200, Phvul.004G058500, Phvul.009G129300, Phvul.007G058500, Phvul.001G064200, Phvul.003G111200, Phvul.008G223100, Phvul.001G121100, Phvul.009G125800, Phvul.005G001600, Phvul.002G186300, Phvul.007G146900, Phvul.009G257000, Phvul.008G188500, Phvul.001G242800, Phvul.007G236500, Phvul.006G184800, Phvul.011G080000, Phvul.005G154400, Phvul.001G108400,
Phvul.003G087000, Phvul.003G143000, Phvul.007G132900, Phvul.007G043300, Phvul.011G186700, Phvul.008G280900, Phvul.007G199800, Phvul.001G134400, Phvul.007G225200, Phvul.007G071700, Phvul.003G071900, Phvul.006G193500, Phvul.004G001000, Phvul.007G098500, Phvul.002G229800, Phvul.005G159600, Phvul.003G249600, Phvul.005G181900, Phvul.002G224500, Phvul.002G163600, Phvul.011G153100, Phvul.011G012100, Phvul.011G090600, Phvul.009G234300, Phvul.001G037700,
Phvul.009G032900, Phvul.008G129500, Phvul.005G126000, Phvul.010G042300, Phvul.011G088800, Phvul.003G094000, Phvul.001G037200, Phvul.009G134400, Phvul.008G284100, Phvul.011G058400, Phvul.011G123500, Phvul.007G244100, Phvul.010G111700, Phvul.010G157300, Phvul.010G123700, Phvul.003G207100, Phvul.011G214500, Phvul.002G018200, Phvul.007G019300, Phvul.009G065700, Phvul.006G217700, Phvul.005G061800, Phvul.002G206400, Phvul.007G033800, Phvul.001G153000,
Phvul.004G156300, Phvul.008G262900, Phvul.007G222500, Phvul.009G043100, Phvul.006G198600, Phvul.002G332300, Phvul.003G092700, Phvul.011G096400, Phvul.009G140200, Phvul.001G056400, Phvul.003G179100, Phvul.001G066600, Phvul.007G012100, Phvul.006G105500, Phvul.004G126800, Phvul.003G189200, Phvul.003G067000, Phvul.004G081700, Phvul.006G172100, Phvul.001G163300, Phvul.004G136900, Phvul.006G006300, Phvul.004G147200, Phvul.005G097100, Phvul.001G062700,
Phvul.002G078000, Phvul.003G059800, Phvul.008G047800, Phvul.001G231700, Phvul.010G017900, Phvul.005G031400, Phvul.006G127100, Phvul.001G219200, Phvul.008G120700, Phvul.006G172800, Phvul.003G046200, Phvul.004G153500, Phvul.001G033200, Phvul.010G004500, Phvul.001G253300, Phvul.001G057800, Phvul.003G126600, Phvul.008G129600, Phvul.005G043100, Phvul.005G126600, Phvul.003G171100, Phvul.008G201400, Phvul.004G140800, Phvul.010G114900, Phvul.002G157300,
Phvul.007G226500, Phvul.008G182400, Phvul.004G005300, Phvul.007G275700, Phvul.002G333700, Phvul.002G185600, Phvul.002G277000, Phvul.003G167400, Phvul.007G199000, Phvul.002G301200, Phvul.003G104600, Phvul.001G245900, Phvul.003G168500, Phvul.002G042500, Phvul.010G043500, Phvul.008G010500, Phvul.007G085100, Phvul.002G217300, Phvul.010G098500, Phvul.010G055500, Phvul.011G194600, Phvul.005G140200, Phvul.007G160300, Phvul.001G038200, Phvul.003G235700,
Phvul.004G137900, Phvul.006G134600, Phvul.009G070300, Phvul.003G144000, Phvul.009G169900, Phvul.010G112700, Phvul.001G023400, Phvul.006G196300, Phvul.011G119200, Phvul.002G302400, Phvul.006G097500, Phvul.007G007200, Phvul.008G060800, Phvul.010G065900, Phvul.010G143400, Phvul.002G158400, Phvul.008G182800, Phvul.002G066100, Phvul.003G123400, Phvul.002G180300, Phvul.010G099200, Phvul.009G038000, Phvul.009G032200, Phvul.005G154100, Phvul.003G045900,
Phvul.001G004000, Phvul.004G017700, Phvul.009G212500, Phvul.008G285400, Phvul.009G137900, Phvul.004G101500, Phvul.003G285900, Phvul.004G023000, Phvul.002G186900, Phvul.010G033900, Phvul.010G031300, Phvul.008G232300, Phvul.011G097000, Phvul.008G195900, Phvul.007G081000, Phvul.008G272200, Phvul.003G008000, Phvul.005G097000, Phvul.008G163600, Phvul.005G156800, Phvul.004G073000, Phvul.009G243600, Phvul.006G092500, Phvul.001G025700, Phvul.010G050900,
Phvul.001G096000, Phvul.008G172700, Phvul.L008000, Phvul.011G046300, Phvul.006G188400, Phvul.009G185900, Phvul.006G174700, Phvul.010G090300, Phvul.006G044500, Phvul.008G155100, Phvul.003G152900, Phvul.010G132800, Phvul.008G280300, Phvul.008G055700, Phvul.001G052600, Phvul.009G071900, Phvul.011G106200, Phvul.003G119200, Phvul.006G050800, Phvul.002G308400, Phvul.009G159800, Phvul.007G072200, Phvul.009G041500, Phvul.002G008800, Phvul.003G088200,
Phvul.010G032000, Phvul.005G134900, Phvul.007G113400, Phvul.011G049400, Phvul.009G214500, Phvul.005G118600, Phvul.005G124600, Phvul.007G050300, Phvul.001G144200, Phvul.008G197400, Phvul.011G043800, Phvul.009G184700, Phvul.006G181800, Phvul.007G071400, Phvul.006G202500, Phvul.004G139700, Phvul.001G042000, Phvul.007G206100, Phvul.005G178100, Phvul.001G008200, Phvul.004G109400, Phvul.007G197600, Phvul.010G090900, Phvul.011G149100, Phvul.007G031200,
Phvul.009G157800, Phvul.001G148100, Phvul.008G188300, Phvul.011G015600, Phvul.008G126800, Phvul.011G153400, Phvul.005G040000, Phvul.011G040100, Phvul.008G114200, Phvul.001G246300, Phvul.011G090000, Phvul.001G105800, Phvul.010G115900, Phvul.004G098900, Phvul.011G139400, Phvul.002G184400, Phvul.003G066800, Phvul.007G252300, Phvul.006G190700, Phvul.006G160100, Phvul.005G048400, Phvul.007G167100, Phvul.007G244400, Phvul.007G180200, Phvul.002G162500,
Phvul.006G080300, Phvul.007G128600, Phvul.009G210900, Phvul.003G092400, Phvul.001G190100, Phvul.005G147200, Phvul.010G086500, Phvul.004G108700, Phvul.006G122300, Phvul.009G168400, Phvul.001G136600, Phvul.009G206500, Phvul.007G214600, Phvul.001G110700, Phvul.003G229500, Phvul.001G259900, Phvul.003G285600, Phvul.011G066400, Phvul.001G175900, Phvul.007G106600, Phvul.009G016900, Phvul.006G132200, Phvul.003G101200, Phvul.002G120400, Phvul.008G084700,
Phvul.007G241200, Phvul.009G142400, Phvul.008G287600, Phvul.003G214800, Phvul.011G025400, Phvul.002G001000, Phvul.007G027200, Phvul.003G020300, Phvul.011G058500, Phvul.003G281800, Phvul.002G066800, Phvul.006G108800, Phvul.002G059500, Phvul.004G046500, Phvul.004G013700, Phvul.006G218300, Phvul.011G193300, Phvul.002G067300, Phvul.009G020000, Phvul.006G034600, Phvul.001G210000, Phvul.011G061600, Phvul.001G107800, Phvul.009G239700, Phvul.001G127200,
Phvul.009G229100, Phvul.008G012700, Phvul.002G242200, Phvul.011G006000, Phvul.007G156700, Phvul.010G148300, Phvul.009G132500, Phvul.001G102100, Phvul.002G210200, Phvul.010G128200, Phvul.002G203000, Phvul.007G145800, Phvul.003G089500, Phvul.011G029900, Phvul.004G125900, Phvul.003G193700, Phvul.005G088000, Phvul.007G074700, Phvul.009G223700, Phvul.009G166000, Phvul.001G017700, Phvul.006G124900, Phvul.009G254100, Phvul.003G068700, Phvul.002G162800,
Phvul.003G116800, Phvul.005G114600, Phvul.001G103500, Phvul.008G176400, Phvul.005G065200, Phvul.011G049700, Phvul.007G138100, Phvul.010G148100, Phvul.008G019700, Phvul.003G045800, Phvul.011G161500, Phvul.003G001500, Phvul.007G111700, Phvul.011G049300, Phvul.011G056900, Phvul.006G125500, Phvul.002G101400, Phvul.002G072300, Phvul.002G204700, Phvul.009G159600, Phvul.004G160700, Phvul.010G048200, Phvul.005G012100, Phvul.003G270600, Phvul.007G080000,
Phvul.003G268000, Phvul.004G062700, Phvul.005G008200, Phvul.003G199700, Phvul.008G170800, Phvul.003G122100, Phvul.009G236100, Phvul.003G211800, Phvul.001G006700, Phvul.002G211200, Phvul.003G142200, Phvul.011G167200, Phvul.003G225200, Phvul.009G119900, Phvul.011G203500, Phvul.002G210100, Phvul.009G241800, Phvul.008G182900, Phvul.009G136900, Phvul.002G307100, Phvul.006G014100, Phvul.001G192100, Phvul.009G012700, Phvul.010G157600, Phvul.005G068900,
Phvul.008G075600, Phvul.001G075000, Phvul.007G038000, Phvul.010G156700, Phvul.002G283800, Phvul.002G112100, Phvul.003G058200, Phvul.011G002100, Phvul.007G267200, Phvul.010G140700, Phvul.005G004700, Phvul.007G214400, Phvul.008G250300, Phvul.002G172500, Phvul.011G187000, Phvul.007G248300, Phvul.003G181600, Phvul.004G079300, Phvul.011G201600, Phvul.010G157400, Phvul.003G188300, Phvul.008G016400, Phvul.010G120900, Phvul.009G097600, Phvul.008G207000,
Phvul.008G167900, Phvul.002G128700, Phvul.002G294100, Phvul.002G147500, Phvul.007G074900, Phvul.005G157600, Phvul.003G102600, Phvul.007G019500, Phvul.011G085700, Phvul.004G080200, Phvul.005G115800, Phvul.002G139300, Phvul.007G244500, Phvul.004G056100, Phvul.008G238900, Phvul.002G055500, Phvul.001G178600, Phvul.010G111100, Phvul.002G205300, Phvul.007G274400, Phvul.001G266900, Phvul.008G159300, Phvul.002G319400, Phvul.008G239200, Phvul.001G013000,
Phvul.009G117300, Phvul.006G123100, Phvul.008G192200, Phvul.003G094200, Phvul.011G111200, Phvul.007G064700, Phvul.008G195800, Phvul.003G270200, Phvul.001G016300, Phvul.007G262400, Phvul.006G015700, Phvul.003G051300, Phvul.009G164000, Phvul.005G143100, Phvul.009G098900, Phvul.006G057000, Phvul.007G223600, Phvul.003G010800, Phvul.009G000900, Phvul.003G041000, Phvul.003G220500, Phvul.008G010100, Phvul.005G123600, Phvul.001G128600, Phvul.006G077700,
Phvul.003G154200, Phvul.008G122700, Phvul.011G097100, Phvul.003G093800, Phvul.003G235600, Phvul.009G177900, Phvul.001G067800, Phvul.008G003700, Phvul.011G127000, Phvul.002G041500, Phvul.010G017800, Phvul.008G029200, Phvul.003G119500, Phvul.002G271300, Phvul.003G079500, Phvul.007G111900, Phvul.005G106600, Phvul.008G062900, Phvul.008G131800, Phvul.001G197100, Phvul.008G040500, Phvul.002G099600, Phvul.006G021500, Phvul.011G091300, Phvul.006G216100,
Phvul.009G199800, Phvul.007G056400

Regulon: Phvul.001G196100 targets
